Pathway: Vitamin B6 metabolism - Mesorhizobium huakuii
KEGG pathway mhua00750
Organism: Mesorhizobium huakuii (Prokaryotes > Bacteria > Alphaproteobacteria > Mesorhizobium)
Projected from a reference pathway through KEGG orthologs, so not all of it need apply to this organism.
Class: Metabolism > Metabolism of cofactors and vitamins

Pyridoxal phosphate biosynthesis, erythrose-4P => pyridoxal-P (module M00124, partly present)
1) D-Erythrose 4-phosphate <=> 4-Phospho-D-erythronate. Reaction R01825. No gene is listed for this step.
2) 4-Phospho-D-erythronate <=> 2-Oxo-3-hydroxy-4-phosphobutanoate. Reaction R04210. No gene is listed for this step.
3) 2-Oxo-3-hydroxy-4-phosphobutanoate <=> O-Phospho-4-hydroxy-L-threonine. O-Phospho-4-hydroxy-L-threonine + 2-Oxoglutarate <=> 2-Oxo-3-hydroxy-4-phosphobutanoate + L-Glutamate (R05085, EC 2.6.1.52). Catalysed by phosphoserine aminotransferase: MCHK_5214.
4) O-Phospho-4-hydroxy-L-threonine => 2-Amino-3-oxo-4-phosphonooxybutyrate. O-Phospho-4-hydroxy-L-threonine + NAD+ <=> 2-Amino-3-oxo-4-phosphonooxybutyrate + NADH + H+ (R05681, EC 1.1.1.262). Catalysed by 4-hydroxythreonine-4-phosphate dehydrogenase: pdxA (MCHK_1290).
5) 2-Amino-3-oxo-4-phosphonooxybutyrate => 3-Amino-2-oxopropyl phosphate. 2-Amino-3-oxo-4-phosphonooxybutyrate <=> 3-Amino-2-oxopropyl phosphate + CO2 (R07406, EC 1.1.1.262). Catalysed by 4-hydroxythreonine-4-phosphate dehydrogenase: pdxA.
6) 3-Amino-2-oxopropyl phosphate => Pyridoxine phosphate. 3-Amino-2-oxopropyl phosphate + 1-Deoxy-D-xylulose 5-phosphate <=> Pyridoxine phosphate + Orthophosphate + 2 H2O (R05838, EC 2.6.99.2). Catalysed by pyridoxine 5-phosphate synthase: MCHK_3063.
7) Pyridoxine phosphate => Pyridoxal phosphate. Pyridoxine phosphate + Oxygen <=> Hydrogen peroxide + Pyridoxal phosphate (R00278, EC 1.4.3.5). Catalysed by pyridoxamine 5'-phosphate oxidase: pdxH (MCHK_0946).

Further reactions
  O-Phospho-4-hydroxy-L-threonine => 4-Hydroxy-L-threonine. O-Phospho-4-hydroxy-L-threonine + H2O <=> 4-Hydroxy-L-threonine + Orthophosphate (R05086, EC 4.2.3.1). Catalysed by threonine synthase: MCHK_0996.
  Pyridoxine <=> Pyridoxal. Pyridoxine + NADP+ <=> Pyridoxal + NADPH + H+ (R01708, EC 1.1.1.65). Catalysed by pyridoxine 4-dehydrogenase: MCHK_3669.
  Pyridoxal => Pyridoxal phosphate. ATP + Pyridoxal <=> ADP + Pyridoxal phosphate (R00174, EC 2.7.1.35). Catalysed by pyridoxine kinase: pdxY (MCHK_5385).
  Pyridoxal <=> 4-Pyridoxolactone. Pyridoxal + NAD+ <=> 4-Pyridoxolactone + NADH + H+ (R01707, EC 1.1.1.107). Catalysed by pyridoxal 4-dehydrogenase: MCHK_0426.
  4-Pyridoxolactone => 4-Pyridoxate. 4-Pyridoxolactone + H2O <=> 4-Pyridoxate (R02992, EC 3.1.1.27). Catalysed by 4-pyridoxolactonase: MCHK_0424.
  4-Pyridoxate => 2-Methyl-3-hydroxy-5-formylpyridine-4-carboxylate. 4-Pyridoxate + Acceptor <=> 2-Methyl-3-hydroxy-5-formylpyridine-4-carboxylate + Reduced acceptor (R02993, EC 1.1.99.42). Catalysed by 4-pyridoxate dehydrogenase: MCHK_0414.
  2-Methyl-3-hydroxy-5-formylpyridine-4-carboxylate => 3-Hydroxy-2-methylpyridine-4,5-dicarboxylate. 3-Hydroxy-2-methylpyridine-4,5-dicarboxylate + NADH + H+ <=> 2-Methyl-3-hydroxy-5-formylpyridine-4-carboxylate + H2O + NAD+ (R04524, EC 1.2.1.100). Catalysed by 5-formyl-3-hydroxy-2-methylpyridine 4-carboxylic acid 5-dehydrogenase: MCHK_0415.
  3-Hydroxy-2-methylpyridine-4,5-dicarboxylate => 3-Hydroxy-2-methylpyridine-5-carboxylate. 3-Hydroxy-2-methylpyridine-4,5-dicarboxylate <=> 3-Hydroxy-2-methylpyridine-5-carboxylate + CO2 (R03461, EC 4.1.1.51). Catalysed by 3-hydroxy-2-methylpyridine-4,5-dicarboxylate 4-decarboxylase: MCHK_0413.
  3-Hydroxy-2-methylpyridine-5-carboxylate => 2-(Acetamidomethylene)succinate. 3-Hydroxy-2-methylpyridine-5-carboxylate + Oxygen + NADH + H+ <=> 2-(Acetamidomethylene)succinate + NAD+ (R03385, EC 1.14.13.242). Catalysed by 2-methyl-3-hydroxypyridine 5-carboxylic acid dioxygenase: MCHK_0410.
  2-(Acetamidomethylene)succinate => Succinate semialdehyde. 2-(Acetamidomethylene)succinate + 2 H2O <=> Acetate + Succinate semialdehyde + Ammonia + CO2 (R01649, EC 3.5.1.29). Catalysed by 2-(acetamidomethylene)succinate hydrolase: MCHK_0409.
  3-Hydroxy-2-methylpyridine-5-carboxylate => 2-(Acetamidomethylene)succinate. 3-Hydroxy-2-methylpyridine-5-carboxylate + Oxygen + NADPH + H+ <=> 2-(Acetamidomethylene)succinate + NADP+ (R03386, EC 1.14.13.242). Catalysed by 2-methyl-3-hydroxypyridine 5-carboxylic acid dioxygenase: MCHK_0410.
  Pyridoxine <=> Pyridoxal. Pyridoxine + Oxygen <=> Pyridoxal + Hydrogen peroxide (R01711, EC 1.1.3.12, 1.4.3.5). Catalysed by pyridoxamine 5'-phosphate oxidase: pdxH; pyridoxine 4-oxidase: MCHK_0406.
  Pyridoxine => Pyridoxine phosphate. ATP + Pyridoxine <=> ADP + Pyridoxine phosphate (R01909, EC 2.7.1.35). Catalysed by pyridoxine kinase: pdxY.
  Pyridoxamine phosphate => Pyridoxal phosphate. Pyridoxamine phosphate + H2O + Oxygen <=> Pyridoxal phosphate + Ammonia + Hydrogen peroxide (R00277, EC 1.4.3.5). Catalysed by pyridoxamine 5'-phosphate oxidase: pdxH.
  Pyridoxamine <=> Pyridoxal. Pyridoxamine + H2O + Oxygen <=> Pyridoxal + Ammonia + Hydrogen peroxide (R01710, EC 1.4.3.5). Catalysed by pyridoxamine 5'-phosphate oxidase: pdxH.
  Pyridoxamine <=> Pyridoxal. Pyridoxamine + Pyruvate <=> Pyridoxal + L-Alanine (R01712, EC 2.6.1.30). Catalysed by pyridoxamine---pyruvate transaminase: MCHK_0425.
  Pyridoxamine => Pyridoxamine phosphate. ATP + Pyridoxamine <=> ADP + Pyridoxamine phosphate (R02493, EC 2.7.1.35). Catalysed by pyridoxine kinase: pdxY.
